Organism: Cladophialophora bantiana CBS 173.52. Proteins placed by automatic annotation (unreviewed entries).

Sub-pathway: D-glyceraldehyde 3-phosphate and glycerone phosphate from D-glucose
Step 1 of 4: hexokinase (EC 2.7.1.1); glucokinase (EC 2.7.1.2). Genes: Z519_08426 (A0A0D2HBL2)
  D-glucose + ATP = D-glucose 6-phosphate + ADP + H(+) [RHEA:17825]
  a D-hexose + ATP = a D-hexose 6-phosphate + ADP + H(+) [RHEA:22740]
  D-fructose + ATP = D-fructose 6-phosphate + ADP + H(+) [RHEA:16125]
Step 1 of 4: hexokinase (EC 2.7.1.1). Genes: Z519_00700 (A0A0D2GKW8)
  a D-hexose + ATP = a D-hexose 6-phosphate + ADP + H(+) [RHEA:22740]
  D-fructose + ATP = D-fructose 6-phosphate + ADP + H(+) [RHEA:16125]
Step 3 of 4: 6-phosphofructokinase (EC 2.7.1.11). Genes: Z519_04266 (A0A0D2F0E8), Z519_04585 (A0A0D2ICX4)
  beta-D-fructose 6-phosphate + ATP = beta-D-fructose 1,6-bisphosphate + ADP + H(+) [RHEA:16109]
Step 4 of 4: fructose-bisphosphate aldolase (EC 4.1.2.13). Genes: Z519_05212 (A0A0D2G5K6), Z519_01096 (A0A0D2GGS2), Z519_00035 (A0A0D2I519)
  beta-D-fructose 1,6-bisphosphate = D-glyceraldehyde 3-phosphate + dihydroxyacetone phosphate [RHEA:14729]

Sub-pathway: D-glyceraldehyde 3-phosphate from glycerone phosphate
Step 1 of 1: triose-phosphate isomerase (EC 5.3.1.1). Genes: Z519_07877 (A0A0D2FZL4), Z519_11528 (A0A0D2H3Q3)
  D-glyceraldehyde 3-phosphate = dihydroxyacetone phosphate [RHEA:18585]

Sub-pathway: pyruvate from D-glyceraldehyde 3-phosphate
Step 1 of 5: glyceraldehyde-3-phosphate dehydrogenase (phosphorylating) (EC 1.2.1.12); glyceraldehyde-3-phosphate dehydrogenase (NAD(P)(+)) (phosphorylating) (EC 1.2.1.59). Genes: Z519_01391 (A0A0D2GHG1)
  D-glyceraldehyde 3-phosphate + phosphate + NAD(+) = (2R)-3-phospho-glyceroyl phosphate + NADH + H(+) [RHEA:10300]
Step 3 of 5: phosphoglycerate mutase (2,3-diphosphoglycerate-dependent) (EC 5.4.2.11); phosphoglycerate mutase (2,3-diphosphoglycerate-independent) (EC 5.4.2.12). Genes: Z519_10130 (A0A0D2FRQ7)
  (2R)-2-phosphoglycerate = (2R)-3-phosphoglycerate [RHEA:15901]
Step 4 of 5: phosphopyruvate hydratase (EC 4.2.1.11). Genes: Z519_05082 (A0A0D2G558), Z519_00387 (A0A0D2IPJ6)
  (2R)-2-phosphoglycerate = phosphoenolpyruvate + H2O [RHEA:10164]
Step 5 of 5: pyruvate kinase (EC 2.7.1.40). Genes: Z519_02002 (A0A0D2F314)
  pyruvate + ATP = phosphoenolpyruvate + ADP + H(+) [RHEA:18157]

Not placed at a step:
Other members. Genes: Z519_07900 (A0A0D2HMB6), Z519_12250 (A0A0D2HRY8), Z519_05085 (A0A0D2HSB9), Z519_01418 (A0A0D2IM29)

Pathway: glycolysis (carbohydrate degradation) in Cladophialophora bantiana CBS 173.52.
